Organism: Mycobacterium angelicum. Proteins placed by automatic annotation (unreviewed entries).

Sub-pathway: D-ribose 5-phosphate from beta-D-ribopyranose
Step 2 of 2: ribokinase (EC 2.7.1.15). Genes: rbsK (BST12_17175, A0A1W9ZP17)
  D-ribose + ATP = D-ribose 5-phosphate + ADP + H(+) [RHEA:13697]

Pathway: D-ribose degradation (carbohydrate metabolism) in Mycobacterium angelicum.
